Galactose metabolism in Microcella alkaliphila

Class: Carbohydrate metabolism. Proteins placed by automatic annotation (unreviewed entries).

Member: UDP-glucose--hexose-1-phosphate uridylyltransferase (EC 2.7.7.12). Genes: EV140_1193 (A0A4V2FNB3)
  alpha-D-galactose 1-phosphate + UDP-alpha-D-glucose = alpha-D-glucose 1-phosphate + UDP-alpha-D-galactose [RHEA:13989]
Member: UDP-glucose 4-epimerase (EC 5.1.3.2). Genes: EV140_2305 (A0A4Q7TDU8), EV140_1214 (A0A4Q7TLH1)
  UDP-alpha-D-glucose = UDP-alpha-D-galactose [RHEA:22168]
